MapMan bin: Phytohormone action > abscisic acid > biosynthesis > xanthoxin oxidase (ABA2)
Species: Cardamine hirsuta
Database: MapMan bin assignment (PLAZA 5.0)
Identifier: 11.1.1.5
Parent bin: Phytohormone action > abscisic acid > biosynthesis

Genes assigned to this bin (1):
- CARHR042470
